One subsystem of AGORA2 Stenotrophomonas maltophilia Ab55555, a genome-scale metabolic model of Stenotrophomonas maltophilia Ab55555, version 2.01: 3 reactions and 1 gene.

1. 3-fluorocyclohexadiene-cis,cis-1,2-diol-1-carboxylate:NAD+oxidoreductase (decarboxylating)
   3-Fluorocyclohexadiene-cis,cis-1,2-diol-1-carboxylate + NAD+ → 3-Fluorocatechol + CO2 + NADH  (cytosol)
   Genes: WP_005409945.1

2. 4-fluorocyclohexadiene-cis,cis-1,2-diol-1-carboxylate:NAD+oxidoreductase (decarboxylating)
   4-Fluorocyclohexadiene-cis,cis-1,2-diol-1-carboxylate + NAD+ ⇌ 4-Fluorocatechol + CO2 + NADH  (cytosol)
   Genes: WP_005409945.1

3. 5-Fluorocyclohexadiene-cis,cis-1,2-diol-1-carboxylate:NAD+oxidoreductase (decarboxylating)
   5-Fluorocyclohexadiene-cis,cis-1,2-diol-1-carboxylate + NAD+ ⇌ 4-Fluorocatechol + CO2 + NADH  (cytosol)
   Genes: WP_005409945.1

Subsystem: Fluorobenzoate degradation